A KEGG organism pathway
Organism: Ignatzschineria larvae (Prokaryotes > Bacteria > other Gammaproteobacteria > Ignatzschineria)
Genes are placed on KEGG's reference pathway by orthology. The organism may not use every step.
Only part of this genome's gene assignments is listed here.

Reaction sequence 1 (genes listed for only part of it):
1. L-Glutamate => L-Glutamyl-tRNA(Glu). tRNA(Glu) + L-Glutamate + ATP <=> L-Glutamyl-tRNA(Glu) + Diphosphate + AMP (R05578, EC 6.1.1.17). Catalysed by glutamyl-tRNA synthetase: gltX (WMO13_08635).
2. L-Glutamyl-tRNA(Glu) => (S)-4-Amino-5-oxopentanoate. L-Glutamyl-tRNA(Glu) + NADPH + H+ <=> (S)-4-Amino-5-oxopentanoate + tRNA(Glu) + NADP+ (R04109, EC 1.2.1.70). Catalysed by glutamyl-tRNA reductase: hemA (WMO13_10500).
3. (S)-4-Amino-5-oxopentanoate => 5-Aminolevulinate. 5-Aminolevulinate <=> (S)-4-Amino-5-oxopentanoate (R02272, EC 5.4.3.8). Catalysed by glutamate-1-semialdehyde 2,1-aminomutase: hemL (WMO13_02300).
4. 5-Aminolevulinate => Porphobilinogen. 2 5-Aminolevulinate <=> Porphobilinogen + 2 H2O (R00036, EC 4.2.1.24). Catalysed by porphobilinogen synthase: hemB (WMO13_07905).
5. Porphobilinogen => Hydroxymethylbilane. 4 Porphobilinogen + H2O <=> Hydroxymethylbilane + 4 Ammonia (R00084, EC 2.5.1.61). Catalysed by hydroxymethylbilane synthase: hemC (WMO13_09085).
6. Hydroxymethylbilane => Uroporphyrinogen III. Reaction R03165.
7. Uroporphyrinogen III => Coproporphyrinogen III. Uroporphyrinogen III <=> Coproporphyrinogen III + 4 CO2 (R03197, EC 4.1.1.37). Catalysed by uroporphyrinogen decarboxylase: hemE (WMO13_00410).
8. Coproporphyrinogen III => Protoporphyrinogen IX. Coproporphyrinogen III + 2 S-Adenosyl-L-methionine <=> Protoporphyrinogen IX + 2 CO2 + 2 L-Methionine + 2 5'-Deoxyadenosine (R06895, EC 1.3.98.3). Catalysed by oxygen-independent coproporphyrinogen III oxidase: hemN (WMO13_09510).
9. Protoporphyrinogen IX => Protoporphyrin. Protoporphyrinogen IX + 3 Acceptor <=> Protoporphyrin + 3 Reduced acceptor (R12605, EC 1.3.99.-). Catalysed by protoporphyrinogen IX oxidase: hemJ (WMO13_05660).
10. Protoporphyrin => Heme. Protoporphyrin + Fe2+ <=> Heme + 2 H+ (R00310, EC 4.98.1.1). Catalysed by protoporphyrin/coproporphyrin ferrochelatase: hemH (WMO13_03270).

Further reactions:
* Coproporphyrin III => Fe-coproporphyrin III. Fe-coproporphyrin III + 2 H+ <=> Coproporphyrin III + Fe2+ (R11329, EC 4.99.1.9). Catalysed by protoporphyrin/coproporphyrin ferrochelatase: hemH.
* Uroporphyrinogen I => Coproporphyrinogen I. Uroporphyrinogen I <=> Coproporphyrinogen I + 4 CO2 (R04972, EC 4.1.1.37). Catalysed by uroporphyrinogen decarboxylase: hemE.
* Fe2+ => Fe3+. Oxygen + 4 Fe2+ + 4 H+ <=> 4 Fe3+ + 2 H2O (R00078, EC 1.16.3.1). Catalysed by bacterioferritin: bfr (WMO13_05675), bfr (WMO13_05680).
* Heme => Heme O. Heme + H2O + trans,trans-Farnesyl diphosphate <=> Heme O + Diphosphate (R07411, EC 2.5.1.141). Catalysed by heme o synthase: cyoE (WMO13_08965).

Name of this pathway: Porphyrin metabolism - Ignatzschineria larvae
KEGG pathway ilv00860
Class: Metabolism > Metabolism of cofactors and vitamins

Porphyrins are a group of chemical compounds with the backbone ring structure consisting of four linked pyrrole units. Metal complexes of porphyrins, as well as those of corrinoids with the one-carbon shorter ring structure, play important biological roles. They include iron-containing heme, magnesium-containing chlorophyll, nickel-containing coenzyme F430 and cobalt-containing cobamide (such as vitamin B12 coenzyme) as shown in this map.
